MapMan bin: Cell wall organisation > lignin > monolignol biosynthesis > cinnamoyl-CoA reductase (CCR)
Species: Miscanthus sinensis
Database: MapMan bin assignment (PLAZA 5.0)
Identifier: 21.6.1.5
Parent bin: Cell wall organisation > lignin > monolignol biosynthesis

Genes assigned to this bin (11):
- Misin07G134200
- Misin18G071300
- Misin07G536700
- Misin03G124400
- Misin13G118000
- Misin08G320800
- Misin19G075700
- Misin08G320600
- Misin07G063100
- Misin07G299100
- Misin08G060400
